Organism: Equus caballus

Receptors in cell-cell communication lists:
1. FGFR1: listed by ConnectomeDB2025; inferred from the human pair; PMID 10381577, 16597617
2. FGFR2: listed by ConnectomeDB2025; inferred from the human pair; PMID 10381577, 16597617
3. FGFR3: listed by ConnectomeDB2025; inferred from the human pair; PMID 16597617
4. FGFR4: listed by ConnectomeDB2025; inferred from the human pair; PMID 16597617

Ligand: FGF17